ramipril pharmacodynamics pathway
Mus musculus, Rat Genome Database Pathway Ontology annotations

The pathway of ramipril-target interaction and of the biochemical or physiological responses to drug. The drug is an ACE inhibitor used for the treatment of hypertension and also for other cardiovascular and kidney diseases. Genetic variations can cause differences in the response of the organism to the drug.

Identifier: PW:0001712
Parent terms: is a ACE inhibitor pharmacodynamics pathway; is a ramipril drug pathway
Evidence codes: ISO sequence orthology

Genes annotated directly: ISO from SMPDB (4):
- Ace (angiotensin I converting enzyme)
- Agt (angiotensinogen)
- Agtr1a (angiotensin II receptor, type 1a)
- Ren1 (renin 1 structural)
